L-threonine biosynthesis in Gossypium australe

Class: Amino-acid biosynthesis. Proteins placed by automatic annotation (unreviewed entries).

Sub-pathway: L-threonine from L-aspartate
Step 1 of 5: aspartate kinase (EC 2.7.2.4). Genes: EPI10_013968 (A0A5B6UNY5), EPI10_014337 (A0A5B6VHF1)
  L-aspartate + ATP = 4-phospho-L-aspartate + ADP [RHEA:23776]
Step 1 of 5: aspartate kinase (EC 2.7.2.4); homoserine dehydrogenase (EC 1.1.1.3). Genes: EPI10_014337 (A0A5B6VH12)
  L-aspartate + ATP = 4-phospho-L-aspartate + ADP [RHEA:23776]
  L-homoserine + NADP(+) = L-aspartate 4-semialdehyde + NADPH + H(+) [RHEA:15761]
Step 2 of 5: aspartate-semialdehyde dehydrogenase (EC 1.2.1.11). Genes: asd (EPI10_010003, A0A5B6U7F2), asd (EPI10_029208, A0A5B6V0T1)
  L-aspartate 4-semialdehyde + phosphate + NADP(+) = 4-phospho-L-aspartate + NADPH + H(+) [RHEA:24284]
Step 3 of 5: homoserine dehydrogenase (EC 1.1.1.3). Genes: EPI10_003447 (A0A5B6UF35)
  L-homoserine + NADP(+) = L-aspartate 4-semialdehyde + NADPH + H(+) [RHEA:15761]
Step 4 of 5: homoserine kinase (EC 2.7.1.39). Genes: EPI10_004814 (A0A5B6WLJ6)
  L-homoserine + ATP = O-phospho-L-homoserine + ADP + H(+) [RHEA:13985]
Step 5 of 5: threonine synthase (EC 4.2.3.1). Genes: EPI10_019763 (A0A5B6WD99), EPI10_033803 (A0A5B6X839)
  O-phospho-L-homoserine + H2O = L-threonine + phosphate [RHEA:10840]

Not placed at a step:
Other members. Genes: EPI10_019077 (A0A5B6UGT4)
